Organism: Rattus norvegicus (translated from human by orthology)
Evidence: text mining, prediction, high-throughput screens or automatic expansion of pathway diagrams; not curated as such by hand

Text-mined or predicted regulation:
Transcription factors without a cited paper, each regulates transcription of [this gene product]: A0A8I5ZMQ8 [ARACNe-GTEx, PAZAR, DoRothEA confidence D]; A6HTZ6, A6JL60 [ENCODE-proximal]; Egr1, Ets1, Fos, Hnf4a, Tfap2c [PAZAR, DoRothEA confidence D]; Nr2c2, Sp4, Srebf1 [ReMap, DoRothEA confidence D]

Target: Dnajc14
Identifier: Q5XIX0
Protein name: DnaJ homolog subfamily C member 14